UDP-alpha-D-glucuronate biosynthesis in Actinomyces marmotae

Class: Nucleotide-sugar biosynthesis. Proteins placed by automatic annotation (unreviewed entries).

Sub-pathway: UDP-alpha-D-glucuronate from UDP-alpha-D-glucose
Step 1 of 1: UDP-glucose 6-dehydrogenase (EC 1.1.1.22). Genes: HPC72_07285 (A0A6M8B5X4)
  UDP-alpha-D-glucose + 2 NAD(+) + H2O = UDP-alpha-D-glucuronate + 2 NADH + 3 H(+) [RHEA:23596]
